Synthesis of DNA

Organism: Oryza sativa Indica Group
Source: Plant Reactome R-OSI-9675868; GO: DNA replication (GO:0006260)

Inferred computationally, by protein orthology, from the curated rice pathway; names of forms and residue numbers follow that pathway's proteins.

Part of: S phase
Sub-pathways:
- DNA replication Initiation (followed by: DNA strand Elongation)
- DNA strand Elongation (followed by: Maturation)
- Maturation

Genes (sub-pathways included) (30): BGIOSGA000426, BGIOSGA001996, BGIOSGA002167, BGIOSGA003718, BGIOSGA005509, BGIOSGA009238, BGIOSGA009665, BGIOSGA011533, BGIOSGA016942, BGIOSGA017006, BGIOSGA019037, BGIOSGA019166, BGIOSGA019232, BGIOSGA019963, BGIOSGA020620, BGIOSGA024439, BGIOSGA029425, BGIOSGA031653, BGIOSGA034372, BGIOSGA034719, BGIOSGA035474, BGIOSGA036396, BGIOSGA036924, BGIOSGA037089, FEN1a, MCM3, MCM5, MCM6, MCM7, OsI_36121